UMP biosynthesis via de novo pathway in Notodromas monacha

Class: Pyrimidine metabolism. Proteins placed by automatic annotation (unreviewed entries).

Sub-pathway: (S)-dihydroorotate from bicarbonate
Step 1 of 3: carbamoyl-phosphate synthase (ammonia) (EC 6.3.4.16); glutaminase (EC 3.5.1.2). Genes: NMOB1V02_LOCUS8443 (A0A7R9BV34)
  hydrogencarbonate + NH4(+) + 2 ATP = carbamoyl phosphate + 2 ADP + phosphate + 2 H(+) [RHEA:18029]
  L-glutamine + H2O = L-glutamate + NH4(+) [RHEA:15889]
Step 2 of 3: aspartate carbamoyltransferase (EC 2.1.3.2). Genes: NMOB1V02_LOCUS10007 (A0A7R9GIF3)
  carbamoyl phosphate + L-aspartate = N-carbamoyl-L-aspartate + phosphate + H(+) [RHEA:20013]

Sub-pathway: orotate from (S)-dihydroorotate (quinone route)
Step 1 of 1: dihydroorotate dehydrogenase (quinone) (EC 1.3.5.2). Genes: NMOB1V02_LOCUS10898 (A0A7R9BZX8)
  (S)-dihydroorotate + a quinone = orotate + a quinol [RHEA:30187]

Not placed at a step:
Other members. Genes: NMOB1V02_LOCUS521 (A0A7R9BCG0), NMOB1V02_LOCUS11083 (A0A7R9GJG1), NMOB1V02_LOCUS13475 (A0A7R9GKM2)
